Transport, Outer Membrane in Acinetobacter boissieri ANC 4422
Subsystem of EMBL GEMs Acinetobacter boissieri ANC 4422, a genome-scale metabolic model of Acinetobacter boissieri ANC 4422. It holds 19 reactions and 14 genes.
The model file names no subsystems; reactions are grouped by the subsystem or pathway that their identifiers have in BiGG, VMH, KEGG or MetaCyc, so a group may be only a fragment of its pathway.

1. 3-methylbutanoic acid transport via diffusion (extracellular to periplasm) (3MBtex)
   3-Methylbutanoic acid [extracellular space] ⇌ 3-Methylbutanoic acid [periplasm]
   Genes: WP_092746679.1 or WP_092750021.1

2. 3OXOADPt LPAREN ex RPAREN (3OXOADPt_ex)
   3-Oxoadipate [extracellular space] ⇌ 3-Oxoadipate [periplasm]

3. 4-hydroxybenzaldehyde transport via diffusion (extracellular to periplasm) (4HBALDtex)
   4-Hydroxybenzaldehyde [extracellular space] ⇌ 4-Hydroxybenzaldehyde [periplasm]
   Genes: WP_092746679.1 or WP_092750021.1

4. Adenosine transport via diffusion (extracellular to periplasm) (ADNtex)
   Adenosine [extracellular space] ⇌ Adenosine [periplasm]
   Genes: WP_092749623.1

5. Benzaldehyde transport via diffusion (Extra-organism to periplasm) (BZALtex)
   Benzaldehyde [periplasm] ⇌ Benzaldehyde [extracellular space]
   Genes: WP_092746679.1 or WP_092750021.1

6. Benzoate transport via diffusion (extracellular to periplasm) (BZtex)
   Benzoate [extracellular space] ⇌ Benzoate [periplasm]
   Genes: WP_092746679.1 or WP_092750021.1

7. Cromate transport via diffusion (extracellular to periplasm) (CRO4tex)
   Chromate [extracellular space] ⇌ Chromate [periplasm]
   Genes: WP_092746679.1 or WP_092750021.1

8. Fe-enterobactin transport via ton system (extracellular) (FEENTERtonex)
   Fe-enterobactin [extracellular space] + H+ [periplasm] → H+ [cytosol] + Fe-enterobactin [periplasm]
   Genes: (WP_092746852.1 and WP_092746853.1 and WP_092749519.1) or (WP_092746853.1 and WP_092747084.1 and WP_092747086.1 and WP_092747099.1) or (WP_092746853.1 and WP_092747084.1 and WP_092747099.1 and WP_092749519.1)

9. Guanine transport via diffusion (extracellular to periplasm) (GUAtex)
   Guanine [extracellular space] ⇌ Guanine [periplasm]
   Genes: WP_092746679.1 or WP_092749623.1 or WP_092750021.1

10. 4-hydroxyphenylacetate transport via diffusion (extracellular to periplasm) (HPAtex)
   4-Hydroxyphenylacetate [extracellular space] ⇌ 4-Hydroxyphenylacetate [periplasm]

11. Inosine transport via diffusion (extracellular to periplasm) (INStex)
   Inosine [extracellular space] ⇌ Inosine [periplasm]
   Genes: WP_092749623.1

12. Oxalate:Formate antiporter (extracellular to periplasm) (OXFOtex)
   Oxalate [extracellular space] ⇌ Oxalate [periplasm]
   Genes: WP_092746679.1 or WP_092750021.1

13. Salmochelin S4 Fe III transport via ton system extracellular (SALCHS4FEtonex)
   H+ [periplasm] + Salmochelin-S4-Fe-III [extracellular space] → H+ [cytosol] + Salmochelin-S4-Fe-III [periplasm]
   Genes: (WP_092746490.1 and WP_092746853.1 and WP_092747084.1 and WP_092747086.1) or (WP_092746853.1 and WP_092747084.1 and WP_092747086.1 and WP_092747087.1) or (WP_092746853.1 and WP_092747084.1 and WP_092747086.1 and WP_092747099.1) or (WP_092746853.1 and WP_092747084.1 and WP_092747087.1 and WP_092749519.1) or (WP_092746853.1 and WP_092747084.1 and WP_092747099.1 and WP_092749519.1)

14. Toluene  outer membrane porin transport (TOLtex)
   Toluene [extracellular space] ⇌ Toluene [periplasm]
   Genes: WP_092746679.1 or WP_092750021.1

15. Uridine transport via diffusion (extracellular to periplasm) (URItex)
   Uridine [extracellular space] ⇌ Uridine [periplasm]
   Genes: WP_092749623.1

16. Novobiocin transport via diffusion (extracellular to periplasm) (NOVBCNtex)
   Novobiocin [extracellular space] ⇌ Novobiocin [periplasm]
   Genes: none (spontaneous)

17. Novobiocin transport via TolC system (NOVBCNtpp)
   H+ [periplasm] + Novobiocin [periplasm] → H+ [cytosol] + Novobiocin [extracellular space]
   Genes: WP_092747438.1 and WP_092747440.1 and WP_092749145.1

18. Rifampin transport via diffusion (extracellular to periplasm) (RFAMPtex)
   Rifampin [extracellular space] ⇌ Rifampin [periplasm]
   Genes: none (spontaneous)

19. Rifampin transport via TolC system (RFAMPtpp)
   H+ [periplasm] + Rifampin [periplasm] → H+ [cytosol] + Rifampin [extracellular space]
   Genes: WP_092747438.1 and WP_092747440.1 and WP_092749145.1

Genes: WP_092746679.1, WP_092750021.1, WP_092749623.1, WP_092746852.1, WP_092746853.1, WP_092749519.1, WP_092747084.1, WP_092747086.1, WP_092747099.1, WP_092747438.1, WP_092747440.1, WP_092749145.1, WP_092746490.1, WP_092747087.1